XMP biosynthesis via de novo pathway in Pseudonocardia petroleophila

Class: Purine metabolism. Proteins placed by automatic annotation (unreviewed entries).

Sub-pathway: XMP from IMP
Step 1 of 1: IMP dehydrogenase (EC 1.1.1.205). Genes: guaB (H6H00_12520, A0A7G7MPB9)
  IMP + NAD(+) + H2O = XMP + NADH + H(+) [RHEA:11708]
